Organism: Actinocorallia herbida. Proteins placed by automatic annotation (unreviewed entries).

Member: coproporphyrinogen III oxidase (coproporphyrin-forming) (EC 1.3.3.15). Genes: EDD29_6880 (A0A3N1D6N0)
  coproporphyrinogen III + 3 O2 = coproporphyrin III + 3 H2O2 [RHEA:43436]
Member: coproporphyrin ferrochelatase (EC 4.99.1.9). Genes: cpfC (EDD29_6955, A0A3N1D836)
  Fe-coproporphyrin III + 2 H(+) = coproporphyrin III + Fe(2+) [RHEA:49572]

Pathway: protoheme biosynthesis (porphyrin-containing compound metabolism) in Actinocorallia herbida.
